C5-Branched dibasic acid metabolism - Thermoanaerobacter wiegelii
KEGG pathway twi00660
Organism: Thermoanaerobacter wiegelii (Prokaryotes > Bacteria > Clostridia > Thermoanaerobacter)
The steps and any description are KEGG's general ones. This genome's genes are matched to them by orthology.
Class: Metabolism > Carbohydrate metabolism

## Isoleucine biosynthesis, pyruvate => 2-oxobutanoate (module M00535, partly present)
1. Pyruvate => (R)-2-Methylmalate. Reaction R07399. No gene is listed for this step.
2. (R)-2-Methylmalate <=> 2-Methylmaleate. (R)-2-Methylmalate <=> 2-Methylmaleate + H2O (R03896, EC 4.2.1.35). Catalysed by 3-isopropylmalate/(R)-2-methylmalate dehydratase large subunit: Thewi_0016; 3-isopropylmalate/(R)-2-methylmalate dehydratase small subunit: Thewi_0017.
3. 2-Methylmaleate <=> D-erythro-3-Methylmalate. 2-Methylmaleate + H2O <=> D-erythro-3-Methylmalate (R03898, EC 4.2.1.35). Catalysed by 3-isopropylmalate/(R)-2-methylmalate dehydratase large subunit: Thewi_0016; 3-isopropylmalate/(R)-2-methylmalate dehydratase small subunit: Thewi_0017.
4. D-erythro-3-Methylmalate <=> 2-Oxobutanoate. 2-Oxobutanoate + CO2 + NADH + H+ <=> D-erythro-3-Methylmalate + NAD+ (R00994, EC 1.1.1.85). Catalysed by 3-isopropylmalate dehydrogenase: Thewi_0018.

## Further reactions
- Pyruvate => (S)-2-Acetolactate. (S)-2-Acetolactate + CO2 <=> 2 Pyruvate (R00226, EC 2.2.1.6). Catalysed by acetolactate synthase I/II/III large subunit: Thewi_0020; acetolactate synthase I/III small subunit: Thewi_0013.
